Acarbose and validamycin biosynthesis - Peribacillus sp. R9-11
KEGG pathway peri00525
Organism: Peribacillus sp. R9-11 (Prokaryotes > Bacteria > Bacilli > Peribacillus)
Derived from the reference map by orthology, which does not show that the pathway is active here.
Class: Metabolism > Biosynthesis of other secondary metabolites

## Reactions
D-Glucose 1-phosphate => dTDP-glucose. dTTP + D-Glucose 1-phosphate <=> Diphosphate + dTDP-glucose (R02328, EC 2.7.7.24). Catalysed by glucose-1-phosphate thymidylyltransferase: rfbA (RE409_29820).
dTDP-glucose => dTDP-4-oxo-6-deoxy-D-glucose. dTDP-glucose <=> dTDP-4-oxo-6-deoxy-D-glucose + H2O (R06513, EC 4.2.1.46). Catalysed by dTDP-glucose 4,6-dehydratase: rfbB (RE409_29815).
